Organism: Muriicola soli. Proteins placed by automatic annotation (unreviewed entries).

Sub-pathway: UMP from uridine
Step 1 of 1: uridine/cytidine kinase (EC 2.7.1.48). Genes: EQY75_08490 (A0A411EAT4)
  uridine + ATP = UMP + ADP + H(+) [RHEA:16825]
  cytidine + ATP = CMP + ADP + H(+) [RHEA:24674]

Pathway: UMP biosynthesis via salvage pathway (pyrimidine metabolism) in Muriicola soli.
